Organism: Jeotgalicoccus saudimassiliensis. Proteins placed by automatic annotation (unreviewed entries).

Sub-pathway: dimethylallyl diphosphate from (2E)-4-hydroxy-3-methylbutenyl diphosphate
Step 1 of 1: 4-hydroxy-3-methylbut-2-enyl diphosphate reductase (EC 1.17.7.4). Genes: ispH (BN1048_00765, A0A078LXV8)
  dimethylallyl diphosphate + 2 oxidized [2Fe-2S]-[ferredoxin] + H2O = (2E)-4-hydroxy-3-methylbut-2-enyl diphosphate + 2 reduced [2Fe-2S]-[ferredoxin] + 2 H(+) [RHEA:24825]
  isopentenyl diphosphate + 2 oxidized [2Fe-2S]-[ferredoxin] + H2O = (2E)-4-hydroxy-3-methylbut-2-enyl diphosphate + 2 reduced [2Fe-2S]-[ferredoxin] + 2 H(+) [RHEA:24488]

Pathway: dimethylallyl diphosphate biosynthesis (isoprenoid biosynthesis) in Jeotgalicoccus saudimassiliensis.
